Purine metabolism in Bacillus massiliglaciei
Subsystem of 1816693.3 (emmamglass/ProbioticsAndWomensHealth), a genome-scale metabolic model of Bacillus massiliglaciei. It holds 94 reactions and 115 genes.
The model file names no subsystems; reactions are grouped by the subsystem or pathway that their identifiers have in BiGG, VMH, KEGG or MetaCyc, so a group may be only a fragment of its pathway.
The model names genes by KEGG entries, such as bsj:UP17_12955. These are probably homologs, not this organism's own genes.

1. Adenylylsulfate Kinase, EC 2.7.1.25
   APS + ATP <-> 3-phosphoadenylylsulfate + ADP + H+  (cytosol)
   Genes: bsj:UP17_12955 or brq:CIT40_27720 or pmob:HG718_01310 or gur:Gura_3828 or rpc:RPC_4017

2. Allantoinase, EC 3.5.2.5
   (S)-(+)-allantoin + H2O -> Allantoate + H+  (cytosol)
   Genes: pasa:BAOM_0865

3. Allantoate deiminase, EC 3.5.3.9
   H2O + 2 H+ + Allantoate <-> Ureidoglycine + CO2 + NH3  (cytosol)
   Genes: fmg:HYN48_04535 or bsj:UP17_04860

4. Sulfate Adenylyltransferase, EC 2.7.7.4
   PPi + APS -> Sulfate + ATP  (cytosol)
   Genes: brq:CIT40_27720 or pgz:C2E15_16770 or pmob:HG718_01310 or pbut:DTO10_00300 or gur:Gura_3828 or rpc:RPC_4017 or aeh:Mlg_1260

5. Adenylate Cyclase, Nucleus, EC 4.6.1.1
   ATP -> cAMP + PPi + H+  (cytosol)
   Genes: sur:STAUR_7354 or bof:FQV39_14950 or ter:Tery_3412 or sulr:B649_05835 or sat:SYN_01428 or lfs:HFV01_24045 or dti:Desti_4328 or dal:Dalk_4220 or same:SAMCFNEI73_pA0217 or cap:CLDAP_05270 or aba:Acid345_2395 or sok:D0B54_20820 or oxy:HCG48_24790 or rhl:LPU83_pLPU83d0820 or dba:Dbac_0632 or arp:NIES39_E02730 or apm:HIMB5_00008340

6. Adenosine 3',5'-Phosphate 5'-Nucleotidohydrolase, Nucleus, EC 3.1.4.17, 3.1.4.53
   H2O + cAMP -> AMP + H+  (cytosol)
   Genes: ccoh:SAMEA4530647_0482 or niw:Nisw_07075 or efl:EF62_1984 or mel:Metbo_0964

7. Guanylate Cyclase, Nucleus, EC 4.6.1.1, 4.6.1.2
   GTP -> cGMP + PPi + H+  (cytosol)
   Genes: sur:STAUR_7354 or bof:FQV39_14950 or ter:Tery_3412 or sulr:B649_05835 or sat:SYN_01428 or lfs:HFV01_24045 or dti:Desti_4328 or dal:Dalk_4220 or same:SAMCFNEI73_pA0217 or cap:CLDAP_05270 or aba:Acid345_2395 or sok:D0B54_20820 or oxy:HCG48_24790 or rhl:LPU83_pLPU83d0820 or dba:Dbac_0632 or arp:NIES39_E02730 or apm:HIMB5_00008340

8. Phosphoribosylaminoimidazole-Succinocarboxamide Synthetase, EC 6.3.2.6
   L-Aspartate + 5'-Phosphoribosyl-4-carboxy-5-aminoimidazole + ATP -> SAICAR + ADP + Phosphate + 2 H+  (cytosol)
   Genes: pbut:DTO10_13770 or pra:PALO_01055

9. 6-N-(1,2-Dicarboxyethyl)Amp Amp-Lyase, EC 4.3.2.2
   SAICAR <-> Fumarate + AICAR  (cytosol)
   Genes: pasa:BAOM_0437

10. 6-N-(1,2-dicarboxyethyl)AMP AMP-lyase, EC 4.3.2.2
   Adenylosuccinate <-> AMP + Fumarate  (cytosol)
   Genes: pasa:BAOM_0437

11. 10-Formyltetrahydrofolate:5'-phosphoribosyl-5-amino-4-, EC 2.1.2.3
   AICAR + 10-Formyltetrahydrofolate <-> FAICAR + Tetrahydrofolate  (cytosol)
   Genes: pasa:BAOM_0445

12. Phosphoribosylglycinamide Formyltransferase, EC 2.1.2.2
   10-Formyltetrahydrofolate + GAR <-> H+ + Tetrahydrofolate + N-Formyl-GAR  (cytosol)
   Genes: pasa:BAOM_0444 or pbut:DTO10_09025

13. Phosphoribosylformylglycinamidine Synthase, EC 6.3.5.3
   N-Formyl-GAR + H2O + ATP + L-Glutamine -> ADP + Phosphate + L-Glutamate + H+ + 5'-Phosphoribosylformylglycinamidine  (cytosol)
   Genes: tnr:Thena_1233 or taci:TDSAC_1210 or opr:Ocepr_0685

14. Phosphoribosylformylglycinamidine Cyclo-Ligase, EC 6.3.3.1
   5'-Phosphoribosylformylglycinamidine + ATP <-> AIR + ADP + Phosphate + H+  (cytosol)
   Genes: pbut:DTO10_13795 or clt:CM240_2724

15. 5-Amino-1-(5-Phospho-D-Ribosyl)Imidazole:Carbon-Dioxide Ligase (Adp-Forming), EC 6.3.4.18
   ATP + H2CO3 + AIR -> 5-phosphoribosyl-5-carboxyaminoimidazole + ADP + Phosphate + 2 H+  (cytosol)
   Genes: pbut:DTO10_13760

16. IMP 1,2-hydrolase (decyclizing), EC 2.1.2.3, 3.5.4.10
   FAICAR -> H2O + IMP  (cytosol)
   Genes: pasa:BAOM_0445

17. IMP dehydrogenase, EC 1.1.1.205
   IMP + H2O + NAD <-> XMP + NADH + H+  (cytosol)
   Genes: pgq:FK545_07360 or pbut:DTO10_11790 or mig:Metig_1011 or sdi:SDIMI_v3c07870 or mvu:Metvu_1243 or atm:ANT_08520

18. Xanthosine 5'-Phosphate Phosphohydrolase, EC 3.1.3.5
   H2O + XMP -> Phosphate + Xanthosine  (cytosol)
   Genes: bih:BIP78_1623 or tco:Theco_3574 or pbut:DTO10_09525 or bthv:CQJ30_17140 or bacq:DOE78_24425 or beo:BEH_06365

19. RXN0-363, EC 3.2.2.1, 3.2.2.8
   H2O + Xanthosine <-> D-Ribose + XAN  (cytosol)
   Genes: blr:BRLA_c010040 or far:ABE41_003215

20. Xanthine Dehydrogenase, EC 1.1.1.204, 1.17.1.4
   H2O + NAD + XAN <-> Urate + NADH + H+  (cytosol)
   Genes: bsu:BSU32470 or bcl:ABC3744 or bacq:DOE78_20285 or bsu:BSU32500

21. URATE-OXIDASE-RXN, EC 1.7.3.3
   H2O + O2 + Urate -> 5-Hydroxyisourate + H2O2  (cytosol)
   Genes: meku:HUW50_12970

22. Hydroxyisourate Hydrolase, EC 3.5.2.17
   H2O + 5-Hydroxyisourate <-> H+ + 5-Hydroxy-2-oxo-4-ureido-2,5-dihydro-1H-imidazole-5-carboxylate  (cytosol)
   Genes: pasa:BAOM_0858

23. Allantoin Synthetase, EC 4.1.1.-
   5-Hydroxy-2-oxo-4-ureido-2,5-dihydro-1H-imidazole-5-carboxylate + H+ -> CO2 + Allantoin  (cytosol)
   Genes: meku:HUW50_12970 or meku:HUW50_12965

24. (S)(+)-Allantoin racemase, EC 5.1.99.3
   Allantoin <-> (R)-Allantoin  (cytosol)
   Genes: moc:BB934_32515

25. Urate,Nadh:Oxygen Oxidoreductase (5-Hydroxyisourate Forming), EC 1.14.13.113
   NADH + O2 + H+ + Urate -> H2O + NAD + 5-Hydroxyisourate  (cytosol)
   Genes: kgy:EHF36_08190

26. Hypoxanthine:Nad+ Oxidoreductase, EC 1.17.1.4
   HYXN + H2O + NAD <-> NADH + H+ + XAN  (cytosol)
   Genes: bsu:BSU32470 or bcl:ABC3744 or bacq:DOE78_20285 or bsu:BSU32500

27. Xmp:Pyrophosphate Phosphoribosyltransferase, EC 2.4.2.22, 2.4.2.8
   PRPP + XAN -> PPi + H+ + XMP  (cytosol)
   Genes: pasa:BAOM_0074 or bmur:ABE28_013945 or clo:HMPREF0868_1085

28. Gmp Synthetase, EC 6.3.4.1, 6.3.5.2
   ATP + NH3 + XMP -> PPi + AMP + 3 H+ + GMP  (cytosol)
   Genes: chv:CHELV3228_0390 or bmur:ABE28_001800

29. Guanylate Kinase, EC 2.7.4.8
   GMP + ATP + H+ <-> GDP + ADP  (cytosol)
   Genes: bmur:ABE28_007675

30. 5'-AMP nucleotidase, EC 3.1.3.5
   H2O + GMP <-> Phosphate + Guanosine  (cytosol)
   Genes: bih:BIP78_1623 or tco:Theco_3574 or pbut:DTO10_09525 or bthv:CQJ30_17140 or bacq:DOE78_24425 or beo:BEH_06365

31. Guanosine ribohydrolase, EC 3.2.2.1
   H2O + Guanosine <-> Guanine + beta-D-Ribofuranose  (cytosol)
   Genes: blr:BRLA_c010040 or far:ABE41_003215

32. Guanine Deaminase, EC 3.5.4.3
   H2O + H+ + Guanine -> XAN + NH3  (cytosol)
   Genes: bsj:UP17_13120

33. Xanthosine:Orthophosphate Ribosyltransferase, EC 2.4.2.-, 2.4.2.1
   XAN + Ribose 1-phosphate -> Xanthosine + Phosphate  (cytosol)
   Genes: pasa:BAOM_3229 or pbut:DTO10_02670

34. Diphosphate 5-Phospho-Alpha-D-Ribosyltransferase, EC 2.4.2.22, 2.4.2.7, 2.4.2.8
   PRPP + Guanine -> PPi + H+ + GMP  (cytosol)
   Genes: pasa:BAOM_0074 or bmur:ABE28_013945 or bmur:ABE28_016165 or syf:Synpcc7942_2454 or clo:HMPREF0868_1085

35. Inosine-5'-Phosphate:Nadp+ Oxidoreductase (Aminating), EC 1.6.6.8, 1.7.1.7
   NADPH + 2 H+ + GMP -> NADP + NH3 + IMP  (cytosol)
   Genes: pasa:BAOM_0906

36. ADENYLOSUCCINATE-SYNTHASE-RXN, EC 6.3.4.4
   GTP + L-Aspartate + IMP -> Adenylosuccinate + Phosphate + GDP + 2 H+  (cytosol)
   Genes: pbut:DTO10_11605

37. 5'-AMP nucleotidase, EC 3.1.3.5, 3.1.3.99
   H2O + IMP <-> Phosphate + Inosine  (cytosol)
   Genes: bih:BIP78_1623 or tco:Theco_3574 or pbut:DTO10_09525 or bthv:CQJ30_17140 or bacq:DOE78_24425 or beo:BEH_06365

38. Adenosine Deaminase, EC 3.5.4.4
   H2O + H+ + Adenosine <-> NH3 + Inosine  (cytosol)
   Genes: bkw:BkAM31D_23055

39. Inosinase, EC 3.2.2.1, 3.2.2.2
   H2O + Inosine <-> HYXN + beta-D-Ribofuranose  (cytosol)
   Genes: blr:BRLA_c010040 or far:ABE41_003215

40. Hypoxanthine Phosphoribosyltransferase, EC 2.4.2.8
   PRPP + HYXN -> PPi + H+ + IMP  (cytosol)
   Genes: pasa:BAOM_0074

41. Inosine:Phosphate Alpha-D-Ribosyltransferase, EC 2.4.2.1, 2.4.2.15
   HYXN + Ribose 1-phosphate -> Inosine + Phosphate  (cytosol)
   Genes: pasa:BAOM_3229 or pbut:DTO10_02670

42. Deoxyinosine:orthophosphate ribosyltransferase, EC 2.4.2.1, 2.4.2.4
   HYXN + deoxyribose-1-phosphate -> Deoxyinosine + Phosphate  (cytosol)
   Genes: pasa:BAOM_3229 or pbut:DTO10_02670

43. Deoxyadenosine Aminohydrolase, EC 3.5.4.4
   H2O + H+ + Deoxyadenosine <-> NH3 + Deoxyinosine  (cytosol)
   Genes: bkw:BkAM31D_23055

44. Adenine aminohydrolase, EC 3.5.4.2
   H2O + H+ + Adenine <-> NH3 + HYXN  (cytosol)
   Genes: bmur:ABE28_001950 or pbut:DTO10_00495

45. N-Ribosyladenine Ribohydrolase, EC 3.2.2.1, 3.2.2.7
   H2O + Adenosine <-> Adenine + beta-D-Ribofuranose  (cytosol)
   Genes: blr:BRLA_c010040 or far:ABE41_003215

46. ADENPRIBOSYLTRAN-RXN, EC 2.4.2.7, 2.4.2.8
   Adenine + PRPP -> PPi + AMP + H+  (cytosol)
   Genes: pasa:BAOM_0074 or bmur:ABE28_016165 or syf:Synpcc7942_2454

47. Purine Nucleoside Phosphorylase, EC 2.4.2.1
   Adenosine + Phosphate <-> Adenine + Ribose 1-phosphate  (cytosol)
   Genes: pasa:BAOM_3229 or pbut:DTO10_02670

48. Deoxyadenosine:orthophosphate ribosyltransferase, EC 2.4.2.1
   Adenine + deoxyribose-1-phosphate -> Deoxyadenosine + Phosphate  (cytosol)
   Genes: pasa:BAOM_3229 or pbut:DTO10_02670

49. ATP:deoxyadenosine 5'-phosphotransferase, EC 2.7.1.76
   ATP + Deoxyadenosine <-> ADP + H+ + dAMP  (cytosol)
   Genes: pbut:DTO10_11810

50. 2'-Deoxyadenosine 5'-monophosphate phosphohydrolase, EC 3.1.3.5
   dAMP + H2O -> Phosphate + Deoxyadenosine  (cytosol)
   Genes: bih:BIP78_1623 or tco:Theco_3574 or pbut:DTO10_09525 or bthv:CQJ30_17140 or bacq:DOE78_24425 or beo:BEH_06365

51. Atp:Damp Phosphotransferase, EC 2.7.4.11, 2.7.4.3
   ATP + H+ + dAMP <-> ADP + dADP  (cytosol)
   Genes: pasa:BAOM_0158

52. 2'-Deoxyadenosine 5'-diphosphate:oxidized-thioredoxin, EC 1.17.4.1
   ADP + trdrd <-> H2O + dADP + trdox  (cytosol)
   Genes: pbut:DTO10_17570 or bmur:ABE28_009425 or bsj:UP17_16200 or pasa:BAOM_0882

53. dATP:pyruvate 2-O-phosphotransferase, EC 2.7.1.40
   Phosphoenolpyruvate + H+ + dADP <-> Pyruvate + dATP  (cytosol)
   Genes: bsj:UP17_18190

54. GTP:pyruvate 2-O-phosphotransferase, EC 2.7.1.40
   GDP + Phosphoenolpyruvate + H+ <-> Pyruvate + GTP  (cytosol)
   Genes: bsj:UP17_18190

55. dATP:pyruvate O2-phosphotransferase, EC 2.7.1.40
   Phosphoenolpyruvate + H+ + dGDP <-> Pyruvate + dGTP  (cytosol)
   Genes: bsj:UP17_18190

56. 2'-Deoxyguanosine 5'-triphosphate diphosphohydrolase, EC 3.6.1.-, 3.6.1.19
   dGTP + H2O -> PPi + 2 H+ + dGMP  (cytosol)
   Genes: ntr:B0W44_04475 or bmur:ABE28_016630

57. Dgmp Phosphotransferase, EC 2.7.4.12, 2.7.4.8
   dGMP + ATP + H+ <-> dGDP + ADP  (cytosol)
   Genes: bmur:ABE28_007675

58. 2'-Deoxyguanosine 5'-diphosphate:oxidized-thioredoxin, EC 1.17.4.1
   GDP + trdrd <-> H2O + dGDP + trdox  (cytosol)
   Genes: pbut:DTO10_17570 or bmur:ABE28_009425 or bsj:UP17_16200 or pasa:BAOM_0882

59. Dgdp Phosphotransferase, EC 2.7.4.6
   ATP + dGDP <-> ADP + dGTP  (cytosol)
   Genes: bsj:UP17_15395

60. dGTP triphosphohydrolase, EC 3.1.5.1
   H2O + dGTP <-> Deoxyguanosine + H+ + Triphosphate  (cytosol)
   Genes: slp:Slip_1622

61. ATP:deoxyguanosine 5'-phosphotransferase, EC 2.7.1.113
   ATP + Deoxyguanosine <-> ADP + H+ + dGMP  (cytosol)
   Genes: pbut:DTO10_11815

62. 2'-Deoxyguanosine 5'-monophosphate phosphohydrolase, EC 3.1.3.5
   H2O + dGMP -> Phosphate + Deoxyguanosine  (cytosol)
   Genes: bih:BIP78_1623 or tco:Theco_3574 or pbut:DTO10_09525 or bthv:CQJ30_17140 or bacq:DOE78_24425 or beo:BEH_06365

63. Dadp Phosphotransferase, EC 2.7.4.6
   ATP + dADP <-> ADP + dATP  (cytosol)
   Genes: bsj:UP17_15395

64. Purine Nucleoside Phosphorylase, EC 2.4.2.1, 2.4.2.15
   Guanine + Ribose 1-phosphate -> Guanosine + Phosphate  (cytosol)
   Genes: pasa:BAOM_3229 or pbut:DTO10_02670

65. Deoxyguanosine:orthophosphate ribosyltransferase, EC 2.4.2.1, 2.4.2.4
   deoxyribose-1-phosphate + Guanine -> Deoxyguanosine + Phosphate  (cytosol)
   Genes: pasa:BAOM_3229 or pbut:DTO10_02670

66. GMP synthase, EC 6.3.5.2
   H2O + ATP + L-Glutamine + XMP -> PPi + AMP + L-Glutamate + 3 H+ + GMP  (cytosol)
   Genes: chv:CHELV3228_0390 or bmur:ABE28_001800

67. XTP pyrophosphohydrolase, EC 3.6.1.-, 3.6.1.19, 3.6.1.66
   XTP + H2O -> PPi + 2 H+ + XMP  (cytosol)
   Genes: ntr:B0W44_04475 or bmur:ABE28_016630

68. GTP diphosphohydrolase (diphosphate-forming), EC 3.6.1.19, 3.6.1.8
   H2O + GTP -> PPi + 2 H+ + GMP  (cytosol)
   Genes: ntr:B0W44_04475 or tli:Tlie_0772 or bmur:ABE28_016630

69. 3.6.4.9-RXN, EC 3.6.1.15, 3.6.1.3, 3.6.1.5
   H2O + ATP -> ADP + Phosphate + H+  (cytosol)
   Genes: pms:KNP414_06231 or cthi:THC_1446 or tli:Tlie_0772 or pasa:BAOM_2129 or saf:SULAZ_1426 or aoe:Clos_1066 or sali:L593_00340 or aaxa:NCTC10138_00241

70. 5-carboxyamino-1-(5-phospho-D-ribosyl)imidazole carboxymutase, EC 5.4.99.18
   5'-Phosphoribosyl-4-carboxy-5-aminoimidazole -> 5-phosphoribosyl-5-carboxyaminoimidazole + H+  (cytosol)
   Genes: cow:Calow_0990 or bsj:UP17_01950

71. Glutamine Ribosylpyrophosphate 5-Phosphate Amidotransferase, EC 2.4.2.14
   H2O + L-Glutamine + PRPP -> 5-Phosphoribosylamine + PPi + L-Glutamate + H+  (cytosol)
   Genes: pbut:DTO10_13790

72. Phosphoribosylglycinamide Synthetase, EC 6.3.4.13
   ATP + Glycine + 5-Phosphoribosylamine -> GAR + ADP + Phosphate + H+  (cytosol)
   Genes: pbut:DTO10_13810

73. ATP Pyrophosphatase, EC 3.6.1.8
   H2O + ATP -> PPi + AMP + 2 H+  (cytosol)
   Genes: tli:Tlie_0772

74. 2',3'-Cyclic GMP 3'-nucleotidohydrolase, EC 3.1.4.16
   2',3'-Cyclic GMP + H2O <-> Gp + H+  (cytosol)
   Genes: psor:RSJ16_04590 or bthv:CQJ30_17140 or bacq:DOE78_24425

75. 3'-nucleotidase (GMP), EC 3.1.3.6
   H2O + Gp -> Phosphate + Guanosine  (cytosol)
   Genes: psor:RSJ16_04590 or bthv:CQJ30_17140 or bacq:DOE78_24425

76. 2',3'-Cyclic AMP 3'-nucleotidohydrolase, EC 3.1.4.16
   2',3'-Cyclic AMP + H2O <-> 3'-AMP + H+  (cytosol)
   Genes: psor:RSJ16_04590 or bthv:CQJ30_17140 or bacq:DOE78_24425

77. 3'-Adenosine monophosphate phosphohydrolase, EC 3.1.3.6
   H2O + 3'-AMP -> Phosphate + Adenosine  (cytosol)
   Genes: psor:RSJ16_04590 or bthv:CQJ30_17140 or bacq:DOE78_24425

78. ADENOSINE-KINASE-RXN, EC 2.7.1.20, 2.7.1.74
   ATP + Adenosine -> ADP + AMP + H+  (cytosol)
   Genes: pbut:DTO10_11810

79. Adp-Ribose Pyrophosphatase, EC 3.6.1.-, 3.6.1.13, 3.6.1.21
   ADPribose + H2O -> AMP + 2 H+ + ribose-5-phosphate  (cytosol)
   Genes: lacy:A4V08_21470 or pbut:DTO10_02710

80. 5'-Nucleotidase, EC 3.1.3.5
   H2O + AMP -> Phosphate + Adenosine  (cytosol)
   Genes: bih:BIP78_1623 or tco:Theco_3574 or pbut:DTO10_09525 or bthv:CQJ30_17140 or bacq:DOE78_24425 or beo:BEH_06365

81. Gtp Diphosphokinase, EC 2.7.6.5
   ATP + GTP <-> AMP + 2 H+ + Guanosine 5'-triphosphate,3'-diphosphate  (cytosol)
   Genes: bsj:UP17_17370 or pasa:BAOM_1168

82. Guanosine-5'-Triphosphate,3'-Diphosphate Pyrophosphatase, EC 3.6.1.11, 3.6.1.40
   Guanosine 5'-triphosphate,3'-diphosphate + H2O -> Guanosine 3',5'-bis(diphosphate) + Phosphate + H+  (cytosol)
   Genes: tid:Thein_0147

83. Guanosine-3',5'-bis(diphosphate) 3'-pyrophosphohydrolase, EC 3.1.7.2
   H2O + Guanosine 3',5'-bis(diphosphate) -> PPi + GDP  (cytosol)
   Genes: bsj:UP17_17370

84. 1-(5'-Phosphoribosyl)-5-Amino-4-Imidazolecarboxamide:Pyrophosphate Phosphoribosyltransferase, EC 2.4.2.7
   5-Amino-4-imidazolecarboxyamide + PRPP -> AICAR + PPi + H+  (cytosol)
   Genes: bmur:ABE28_016165 or syf:Synpcc7942_2454

85. ATP:IDP phosphotransferase, EC 2.7.4.6
   ATP + IDP <-> ADP + ITP  (cytosol)
   Genes: bsj:UP17_15395

86. Inosine 5'-triphosphate pyrophosphohydrolase, EC 3.6.1.-, 3.6.1.19, 3.6.1.8
   ITP + H2O -> PPi + 2 H+ + IMP  (cytosol)
   Genes: ntr:B0W44_04475 or tli:Tlie_0772 or bmur:ABE28_016630

87. ATP:ADP phosphatransferase
   ->
   Genes: bsj:UP17_15395 Closed in the default model.

88. Gdp Phosphotransferase, EC 2.7.4.6
   ATP + GDP <-> ADP + GTP  (cytosol)
   Genes: bsj:UP17_15395

89. Atp:Didp Phosphotransferase, EC 2.7.4.6
   dIDP + ATP <-> dITP + ADP  (cytosol)
   Genes: bsj:UP17_15395

90. 2'-Deoxyinosine-5'-triphosphate pyrophosphohydrolase, EC 3.6.1.-, 3.6.1.19
   dITP + H2O -> dIMP + PPi + 2 H+  (cytosol)
   Genes: ntr:B0W44_04475 or bmur:ABE28_016630

91. Adenylokinase, EC 2.7.4.3
   ATP + AMP + H+ <-> 2 ADP  (cytosol)
   Genes: pasa:BAOM_0158

92. APS:ATP adenylyltransferase, EC 2.7.7.53
   ATP + APS -> Sulfate + H+ + AppppA  (cytosol)
   Genes: cef:CE0265

93. Bis(5'-Nucleosyl)-Tetraphosphatase (Symmetrical), EC 3.6.1.41
   AppppA + H2O <-> 2 ADP  (cytosol)
   Genes: oih:OB1223

94. ADP:ATP adenylyltransferase, EC 2.7.7.53
   ATP + ADP -> Phosphate + H+ + AppppA  (cytosol)
   Genes: cef:CE0265

Genes: bsj:UP17_12955, brq:CIT40_27720, pmob:HG718_01310, gur:Gura_3828, rpc:RPC_4017, pbut:DTO10_13795, clt:CM240_2724, pasa:BAOM_0865, moc:BB934_32515, pgz:C2E15_16770, pbut:DTO10_00300, aeh:Mlg_1260, sur:STAUR_7354, bof:FQV39_14950, ter:Tery_3412, sulr:B649_05835, sat:SYN_01428, lfs:HFV01_24045, dti:Desti_4328, dal:Dalk_4220, same:SAMCFNEI73_pA0217, cap:CLDAP_05270, aba:Acid345_2395, sok:D0B54_20820, oxy:HCG48_24790, rhl:LPU83_pLPU83d0820, dba:Dbac_0632, arp:NIES39_E02730, apm:HIMB5_00008340, bmur:ABE28_007675, pbut:DTO10_13770, pra:PALO_01055, pgq:FK545_07360, pbut:DTO10_11790, mig:Metig_1011, sdi:SDIMI_v3c07870, mvu:Metvu_1243, atm:ANT_08520, pbut:DTO10_11605, fmg:HYN48_04535, bsj:UP17_04860, tnr:Thena_1233, taci:TDSAC_1210, opr:Ocepr_0685, ntr:B0W44_04475, bmur:ABE28_016630, tli:Tlie_0772, bsj:UP17_13120, pms:KNP414_06231, cthi:THC_1446, pasa:BAOM_2129, saf:SULAZ_1426, aoe:Clos_1066, sali:L593_00340, aaxa:NCTC10138_00241, cow:Calow_0990, bsj:UP17_01950, pasa:BAOM_0445, pbut:DTO10_13790, pbut:DTO10_17570, bmur:ABE28_009425, bsj:UP17_16200, pasa:BAOM_0882, pbut:DTO10_13810, bsu:BSU32470, bcl:ABC3744, bacq:DOE78_20285, bsu:BSU32500, pasa:BAOM_0074, bmur:ABE28_016165, syf:Synpcc7942_2454, bmur:ABE28_013945, clo:HMPREF0868_1085, pasa:BAOM_3229, pbut:DTO10_02670, psor:RSJ16_04590, bthv:CQJ30_17140, bacq:DOE78_24425, pasa:BAOM_0444, pbut:DTO10_09025, ccoh:SAMEA4530647_0482, niw:Nisw_07075, efl:EF62_1984, mel:Metbo_0964, lacy:A4V08_21470, pbut:DTO10_02710, oih:OB1223, bkw:BkAM31D_23055, bih:BIP78_1623, tco:Theco_3574, pbut:DTO10_09525, beo:BEH_06365, bmur:ABE28_001950, pbut:DTO10_00495, tid:Thein_0147, slp:Slip_1622, bsj:UP17_17370, pasa:BAOM_1168, pasa:BAOM_0906, blr:BRLA_c010040, far:ABE41_003215, meku:HUW50_12970, meku:HUW50_12965, pasa:BAOM_0858, pbut:DTO10_13760, pbut:DTO10_11810, chv:CHELV3228_0390, bmur:ABE28_001800, bsj:UP17_18190, pbut:DTO10_11815, bsj:UP17_15395, kgy:EHF36_08190, pasa:BAOM_0437, pasa:BAOM_0158, cef:CE0265